A KEGG organism pathway
Organism: Agrilactobacillus fermenti (Prokaryotes > Bacteria > Bacilli > Agrilactobacillus)
Projected from a reference pathway through KEGG orthologs, so not all of it need apply to this organism.

Reaction sequence 1:
Step 1: D-Fructose 6-phosphate => D-Glucosamine 6-phosphate. L-Glutamine + D-Fructose 6-phosphate <=> L-Glutamate + D-Glucosamine 6-phosphate (R00768, EC 2.6.1.16). Catalysed by glutamine---fructose-6-phosphate transaminase (isomerizing): glmS (ACNAN0_04185).
Step 2: D-Glucosamine 6-phosphate <=> alpha-D-Glucosamine 1-phosphate. alpha-D-Glucosamine 1-phosphate <=> D-Glucosamine 6-phosphate (R02060, EC 5.4.2.10). Catalysed by phosphoglucosamine mutase: glmM (ACNAN0_04175).
Step 3: alpha-D-Glucosamine 1-phosphate => N-Acetyl-alpha-D-glucosamine 1-phosphate. Acetyl-CoA + alpha-D-Glucosamine 1-phosphate <=> CoA + N-Acetyl-alpha-D-glucosamine 1-phosphate (R05332, EC 2.3.1.157). Catalysed by bifunctional UDP-N-acetylglucosamine pyrophosphorylase / glucosamine-1-phosphate N-acetyltransferase: glmU (ACNAN0_09975).
Step 4: N-Acetyl-alpha-D-glucosamine 1-phosphate => UDP-N-acetyl-alpha-D-glucosamine. UTP + N-Acetyl-alpha-D-glucosamine 1-phosphate <=> Diphosphate + UDP-N-acetyl-alpha-D-glucosamine (R00416, EC 2.7.7.23). Catalysed by bifunctional UDP-N-acetylglucosamine pyrophosphorylase / glucosamine-1-phosphate N-acetyltransferase: glmU.
Step 5: UDP-N-acetyl-alpha-D-glucosamine => UDP-N-acetyl-3-(1-carboxyvinyl)-D-glucosamine. Phosphoenolpyruvate + UDP-N-acetyl-alpha-D-glucosamine <=> UDP-N-acetyl-3-(1-carboxyvinyl)-D-glucosamine + Orthophosphate (R00660, EC 2.5.1.7). Catalysed by UDP-N-acetylglucosamine 1-carboxyvinyltransferase: ACNAN0_09900.
Step 6: UDP-N-acetyl-3-(1-carboxyvinyl)-D-glucosamine => UDP-N-acetylmuramate. UDP-N-acetylmuramate + NAD+ <=> UDP-N-acetyl-3-(1-carboxyvinyl)-D-glucosamine + NADH + H+ (R03191, EC 1.3.1.98). Catalysed by UDP-N-acetylmuramate dehydrogenase: murB (ACNAN0_04125). Alternatively: UDP-N-acetylmuramate + NADP+ <=> UDP-N-acetyl-3-(1-carboxyvinyl)-D-glucosamine + NADPH + H+ (R03192, EC 1.3.1.98). Catalysed by UDP-N-acetylmuramate dehydrogenase: murB.

Reaction sequence 2:
Step 1: alpha-D-Glucose => alpha-D-Glucose 6-phosphate. ATP + alpha-D-Glucose <=> ADP + alpha-D-Glucose 6-phosphate (R01786, EC 2.7.1.2). Catalysed by glucokinase: ACNAN0_05925.
Step 2: alpha-D-Glucose 6-phosphate <=> D-Glucose 1-phosphate. D-Glucose 1-phosphate <=> alpha-D-Glucose 6-phosphate (R00959, EC 5.4.2.2). Catalysed by phosphoglucomutase: ACNAN0_03650.
Step 3: D-Glucose 1-phosphate <=> UDP-glucose. UTP + D-Glucose 1-phosphate <=> Diphosphate + UDP-glucose (R00289, EC 2.7.7.9). Catalysed by UTP--glucose-1-phosphate uridylyltransferase: ACNAN0_03635, galU (ACNAN0_10605).

Reaction sequence 3:
Step 1: alpha-D-Galactose => alpha-D-Galactose 1-phosphate. ATP + alpha-D-Galactose <=> ADP + alpha-D-Galactose 1-phosphate (R01092, EC 2.7.1.6). Catalysed by galactokinase: ACNAN0_06365.
Step 2: alpha-D-Galactose 1-phosphate <=> UDP-alpha-D-galactose. UDP-glucose + alpha-D-Galactose 1-phosphate <=> D-Glucose 1-phosphate + UDP-alpha-D-galactose (R00955, EC 2.7.7.12). Catalysed by UDPglucose--hexose-1-phosphate uridylyltransferase: ACNAN0_06375.

Reaction sequence 4:
Step 1: UDP-glucose <=> UDP-alpha-D-galactose (R00291, EC 5.1.3.2). Catalysed by UDP-glucose 4-epimerase: galE (ACNAN0_06370).
Step 2: UDP-alpha-D-galactose <=> UDP-alpha-D-galactofuranose (R00505, EC 5.4.99.9). Catalysed by UDP-galactopyranose mutase: glf (ACNAN0_11010).

Further reactions:
- D-Fructose 6-phosphate <=> D-Mannose 6-phosphate. D-Mannose 6-phosphate <=> D-Fructose 6-phosphate (R00772, EC 5.3.1.8). Catalysed by mannose-6-phosphate isomerase: manA (ACNAN0_08110).
- D-Glucosamine 6-phosphate => D-Fructose 6-phosphate. D-Glucosamine 6-phosphate + H2O <=> D-Fructose 6-phosphate + Ammonia (R00765, EC 3.5.99.6). Catalysed by glucosamine-6-phosphate deaminase: nagB (ACNAN0_08105).
- UDP-N-acetyl-alpha-D-glucosamine <=> UDP-N-acetyl-D-mannosamine (R00420, EC 5.1.3.14). Catalysed by UDP-N-acetylglucosamine 2-epimerase (non-hydrolysing): wecB (ACNAN0_10645).
- N-Acetyl-D-mannosamine 6-phosphate <=> N-Acetyl-D-glucosamine 6-phosphate. N-Acetyl-D-glucosamine 6-phosphate <=> N-Acetyl-D-mannosamine 6-phosphate (R02087, EC 5.1.3.9). Catalysed by N-acylglucosamine-6-phosphate 2-epimerase: ACNAN0_12310.
- N-Acetyl-D-glucosamine 6-phosphate => D-Glucosamine 6-phosphate. N-Acetyl-D-glucosamine 6-phosphate + H2O <=> D-Glucosamine 6-phosphate + Acetate (R02059, EC 3.5.1.25). Catalysed by N-acetylglucosamine-6-phosphate deacetylase: nagA (ACNAN0_11030).
- N-Acetylmuramic acid 6-phosphate <=> N-Acetyl-D-glucosamine 6-phosphate. (R)-Lactate + N-Acetyl-D-glucosamine 6-phosphate <=> N-Acetylmuramic acid 6-phosphate + H2O (R08555, EC 4.2.1.126). Catalysed by N-acetylmuramic acid 6-phosphate etherase: murQ (ACNAN0_05160).
- alpha-D-Glucose 6-phosphate <=> beta-D-Fructose 6-phosphate (R02740, EC 5.3.1.9). Catalysed by glucose-6-phosphate isomerase: ACNAN0_05460.
- alpha-D-Glucose 6-phosphate <=> D-Fructose 6-phosphate (R13199, EC 5.3.1.9). Catalysed by glucose-6-phosphate isomerase: ACNAN0_05460.
- D-Glucose 1-phosphate <=> ADP-glucose. ATP + D-Glucose 1-phosphate <=> Diphosphate + ADP-glucose (R00948, EC 2.7.7.27). Catalysed by glucose-1-phosphate adenylyltransferase: ACNAN0_03215, glgD (ACNAN0_03220).
- UDP-L-arabinose <=> UDP-L-arabinofuranose (R09009, EC 5.4.99.9). Catalysed by UDP-galactopyranose mutase: glf.
- D-Mannose => D-Mannose 6-phosphate. Protein N(pi)-phospho-L-histidine + D-Mannose <=> Protein histidine + D-Mannose 6-phosphate (R02630, EC 2.7.1.191). Catalysed by mannose PTS system EIIAB component: ACNAN0_09965; mannose PTS system EIIC component: ACNAN0_09960; mannose PTS system EIID component: ACNAN0_09955.
- D-Fructose => D-Fructose 6-phosphate. ATP + D-Fructose <=> ADP + D-Fructose 6-phosphate (R00760, EC 2.7.1.4). Catalysed by fructokinase: scrK (ACNAN0_05220).

Compounds on the reference map, across all species:
UDP-glucose; D-Glucose; UDP-N-acetyl-alpha-D-glucosamine; UDP-alpha-D-galactose; D-Fructose 6-phosphate; D-Fructose; GDP-mannose; D-Glucose 1-phosphate; N-Acetyl-D-glucosamine; D-Mannose; UDP-glucuronate; D-Xylose; UDP-D-xylose; D-Glucuronate; UDP-N-acetyl-D-galactosamine; D-Arabinose; L-Arabinose; alpha-D-Glucose; D-Mannose 6-phosphate; GDP-L-fucose; D-Glucosamine; D-Galacturonate; D-Glucosamine 6-phosphate; N-Acetyl-D-glucosamine 6-phosphate; GDP-glucose; alpha-D-Galactose 1-phosphate; Chitin; ADP-glucose; CDP-glucose; UDP-D-galacturonate; D-Mannose 1-phosphate; N-Acetyl-D-mannosamine; alpha-D-Glucose 6-phosphate; Pectin; Chitosan; dTDP-glucose; UDP-L-arabinose; GDP-D-mannuronate; alpha-D-Galactose; L-Fucose; UDP-N-acetylmuramate; N-Acetyl-D-galactosamine; UDP-N-acetyl-D-mannosamine; UDP-apiose; Chitobiose; D-Galactosamine; GDP-L-galactose; 1,4-beta-D-Xylan; Arabinan; N-Acetylmuramate; L-Fucose 1-phosphate; UDP-alpha-D-galactofuranose; alpha-D-Xylose 1-phosphate; beta-L-Arabinose 1-phosphate; 1-Phospho-alpha-D-galacturonate; N-Acetyl-D-mannosamine 6-phosphate; N-Acetyl-alpha-D-glucosamine 1-phosphate; UDP-N-acetyl-3-(1-carboxyvinyl)-D-glucosamine; D-Glucuronate 1-phosphate; D-Glucosaminide; alpha-D-Glucosamine 1-phosphate; N-Acetyl-D-galactosamine 6-phosphate; D-Galactosamine 6-phosphate; UDP-6-sulfoquinovose; GDP-L-gulose; alpha-D-Arabinopyranose 1-phosphate; N-Acetylmuramic acid 6-phosphate; GDP-D-arabinopyranose; N-Acetyl-alpha-D-galactosamine 1-phosphate; UDP-L-arabinofuranose; 1,6-Anhydro-N-acetyl-beta-muramate; N-Acetylmuramic acid alpha-1-phosphate; alpha-D-Galactosamine 1-phosphate

The pathway described above: Amino sugar and nucleotide sugar metabolism - Agrilactobacillus fermenti
KEGG pathway afk00520
Class: Metabolism > Glycan biosynthesis and metabolism

Modules complete in this genome:
- UDP-Glc biosynthesis, Glc => UDP-Glc (M00549)
- UDP-Gal biosynthesis, Gal => UDP-Gal (M00554)
- UDP-GlcNAc biosynthesis, prokaryotes, Fru-6P => UDP-GlcNAc (M00909)
- UDP-MurNAc biosynthesis, Fru-6P => UDP-MurNAc (M00995)
- UDP-Galf biosynthesis, UDP-Glc => UDP-Galf (M01004)

Related pathways:
- Glycolysis / Gluconeogenesis; Pentose and glucuronate interconversions; Fructose and mannose metabolism; Galactose metabolism; Ascorbate and aldarate metabolism; Starch and sucrose metabolism; Streptomycin biosynthesis; Biosynthesis of various nucleotide sugars; Peptidoglycan biosynthesis
